Glycosaminoglycan degradation - Solea solea (common sole)
KEGG pathway ssoe00531
Organism: Solea solea (common sole) (Eukaryotes > Animals > Fishes > other Teleostei)
Derived from the reference map by orthology, which does not show that the pathway is active here.
Class: Metabolism > Glycan biosynthesis and metabolism

[Heparan sulfate degradation (module M00078, complete in this genome)]
1) Heparan sulfate <=> (GlcA)2 (GlcN)1 (GlcNAc)1 (LIdoA)1 (S)4. Heparan sulfate + H2O <=> Heparan sulfate + G13034 (R07811, EC 3.2.1.166, 3.2.1.-). Catalysed by heparanase: hpse (131445915); heparanase 2: hpse2 (131474384).
2) (GlcA)2 (GlcN)1 (GlcNAc)1 (LIdoA)1 (S)4 => (GlcA)2 (GlcN)1 (GlcNAc)1 (LIdoA)1 (S)3. G13034 + H2O <=> G13035 + Sulfate (R07812, EC 3.1.6.13). Catalysed by iduronate 2-sulfatase: ids (131472056).
3) (GlcA)2 (GlcN)1 (GlcNAc)1 (LIdoA)1 (S)3 => (GlcA)2 (GlcN)1 (GlcNAc)1 (S)3. G13035 + H2O <=> G13036 + L-Iduronic acid (R07813, EC 3.2.1.76). Catalysed by L-iduronidase: idua (131464390).
4) (GlcA)2 (GlcN)1 (GlcNAc)1 (S)3 => (GlcA)2 (GlcN)1 (GlcNAc)1 (S)2. G13036 + H2O <=> G13037 + Sulfate (R07814, EC 3.10.1.1). Catalysed by N-sulfoglucosamine sulfohydrolase: sgsh (131466954).
5) (GlcA)2 (GlcN)1 (GlcNAc)1 (S)2 => (GlcA)2 (GlcNAc)2 (S)2. Acetyl-CoA + G13037 <=> CoA + G13038 (R07815, EC 2.3.1.78). Catalysed by heparan-alpha-glucosaminide N-acetyltransferase: hgsnat (131466451), si:dkey-192p21.6 (131473547).
6) (GlcA)2 (GlcNAc)2 (S)2 => (GlcA)2 (GlcNAc)1 (S)2. G13038 + H2O <=> G13039 + N-Acetyl-D-glucosamine (R07816, EC 3.2.1.50). Catalysed by alpha-N-acetylglucosaminidase: naglu (131448430).
7) (GlcA)2 (GlcNAc)1 (S)2 => (GlcA)2 (GlcNAc)1 (S)1. Reaction R07817. No gene is listed for this step.
8) (GlcA)2 (GlcNAc)1 (S)1 => (GlcA)1 (GlcNAc)1 (S)1. G13040 + H2O <=> G09660 + D-Glucuronate (R07818, EC 3.2.1.31). Catalysed by beta-glucuronidase: gusb (131458743).
9) (GlcA)1 (GlcNAc)1 (S)1 => (GlcA)1 (GlcNAc)1. G09660 + H2O <=> G02632 + Sulfate (R07819, EC 3.1.6.14). Catalysed by N-acetylglucosamine-6-sulfatase: gnsb (131446631), gnsa (131455804).

[Keratan sulfate degradation (module M00079, complete in this genome)]
1) Keratan sulfate => (Gal)2 (GlcNAc)2 (S)3. Reaction R07805. No gene is listed for this step.
2) (Gal)2 (GlcNAc)2 (S)3 => (Gal)2 (GlcNAc)2 (S)2. G01945 + H2O <=> G01977 + Sulfate (R07806, EC 3.1.6.4). Catalysed by N-acetylgalactosamine-6-sulfatase: galns (131459692).
3) (Gal)2 (GlcNAc)2 (S)2 => (Gal)1 (GlcNAc)2 (S)2. G01977 + H2O <=> G13073 + D-Galactose (R07807, EC 3.2.1.23). Catalysed by beta-galactosidase: 131466847, 131466854.
4) (Gal)1 (GlcNAc)2 (S)2 => (Gal)1 (GlcNAc)2 (S)1. G13073 + H2O <=> G13074 + Sulfate (R07808, EC 3.1.6.14). Catalysed by N-acetylglucosamine-6-sulfatase: gnsb, gnsa.
5) (Gal)1 (GlcNAc)2 (S)1 => (Gal)1 (GlcNAc)1 (S)1. G13074 + H2O <=> G01391 + N-Acetyl-D-glucosamine (R07809, EC 3.2.1.52). Catalysed by hexosaminidase: hexb (131446078).
Alternative to steps 4-5: (Gal)1 (GlcNAc)2 (S)2 => (Gal)1 (GlcNAc)1 (S)1. G13073 + H2O <=> G01391 + N-Acetyl-D-glucosamine 6-sulfate (R07810, EC 3.2.1.52). Catalysed by hexosaminidase: hexb.

[Dermatan sulfate degradation (module M00076, complete in this genome)]
1) Dermatan sulfate => (GalNAc)2 (GlcA)1 (LIdoA)1 (S)3. Reaction R07820. No gene is listed for this step.
2) (GalNAc)2 (GlcA)1 (LIdoA)1 (S)3 => (GalNAc)2 (GlcA)1 (LIdoA)1 (S)2. G13041 + H2O <=> G13042 + Sulfate (R07821, EC 3.1.6.13). Catalysed by iduronate 2-sulfatase: ids.
3) (GalNAc)2 (GlcA)1 (LIdoA)1 (S)2 => (GalNAc)2 (GlcA)1 (S)2. G13042 + H2O <=> G12336 + L-Iduronic acid (R07822, EC 3.2.1.76). Catalysed by L-iduronidase: idua.
4) (GalNAc)2 (GlcA)1 (S)2 => (GalNAc)2 (GlcA)1 (S)1. G12336 + H2O <=> G13043 + Sulfate (R07823, EC 3.1.6.12). Catalysed by arylsulfatase B: 131445816, 131446653.
5) (GalNAc)2 (GlcA)1 (S)1 => DWA-2. G13043 + H2O <=> DWA-2 + N-Acetylgalactosamine (R07824, EC 3.2.1.35). Catalysed by hyaluronoglucosaminidase: 131456998, hyal1 (131460228), hyal2a (131460407), hyal2b (131461373), si:dkey-72l14.3 (131468218), hyal3 (131469172), hyal4 (131469866), hyal6 (131469867), 131469868, 131469869.

[Further reactions]
(GalNAc)2 (GlcA)1 (S)2 => DWA-2. G12336 + H2O <=> DWA-2 + N-Acetylgalactosamine 4-sulfate (R07825, EC 3.2.1.35). Catalysed by hyaluronoglucosaminidase: 131456998, hyal1, hyal2a, hyal2b, si:dkey-72l14.3, hyal3, hyal4, hyal6, 131469868, 131469869.
Hyaluronic acid => (GlcA)2 (GlcNAc)2. Hyaluronic acid + H2O <=> Hyaluronic acid + G00526 (R10905, EC 3.2.1.35). Catalysed by hyaluronoglucosaminidase: 131456998, hyal1, hyal2a, hyal2b, si:dkey-72l14.3, hyal3, hyal4, hyal6, 131469868, 131469869.
(GlcA)2 (GlcNAc)2 => (GlcA)1 (GlcNAc)2. G00526 + H2O <=> G00711 + D-Glucuronate (R10830, EC 3.2.1.31). Catalysed by beta-glucuronidase: gusb.

[Modules complete in this genome]
Dermatan sulfate degradation (M00076)
Chondroitin sulfate degradation (M00077)
Heparan sulfate degradation (M00078)
Keratan sulfate degradation (M00079)
